Organism: Polymorphobacter megasporae PAMC 29362, genome GCF_018982885.2 (Alphaproteobacteria); 1 of 2 orthologous groups of one pathway present.

- AsnB, Asparagine synthetase B (glutamine-hydrolyzing) (COG0367; EC 6.3.5.4): KTC28_RS21400 (WP_216710762.1, 580 aa)
  L-aspartate + L-glutamine + ATP + H2O = L-asparagine + L-glutamate + AMP + diphosphate + H(+)
Not found in this genome: AsnA (COG2502)

Pathway or system: Asparagine biosynthesis.
